Organism: Arabidopsis thaliana
Source: MapMan bin assignment (MapMan store resource 532)

Component (2):
- AT5G08565 (Transcription initiation Spt4-like protein)
- SPT42 (SPT4 homolog 2)

Component (2):
- AT2G34210 (Transcription elongation factor Spt5)
- GTA2 (global transcription factor group A2)

MapMan bin: RNA biosynthesis > RNA polymerase II-dependent transcription > transcription elongation > SPT4-SPT5 transcription elongation complex
Identifier: 15.3.5.3
Parent bin: RNA biosynthesis > RNA polymerase II-dependent transcription > transcription elongation
Child terms with annotated genes: RNA biosynthesis > RNA polymerase II-dependent transcription > transcription elongation > SPT4-SPT5 transcription elongation complex > component SPT4 (2); RNA biosynthesis > RNA polymerase II-dependent transcription > transcription elongation > SPT4-SPT5 transcription elongation complex > component SPT5 (2)
